Gut microbiome atlas model msp_1340, a genome-scale metabolic model of unclassified Butyricimonas (metagenomic species pangenome msp_1340): subsystems with one or two reactions
The model file names no subsystems; reactions are grouped by the subsystem or pathway that their identifiers have in BiGG, VMH, KEGG or MetaCyc, so a group may be only a fragment of its pathway.

(aminomethyl)phosphonate degradation
1. Pyrophosphate phosphohydrolase, EC 3.6.1.1
   H2O + PPi -> 2 Phosphate + 2 H+  (cytosol)

nylon-6 oligomer degradation
1. N-(6-Aminohexanoyl)-6-aminohexanoate amidohydrolase, EC 3.5.1.46
   H2O + N-(6-Aminohexanoyl)-6-aminohexanoate <-> 2 Epsilcapramine  (cytosol)

pyruvate fermentation to acetate and lactate I
1. pyruvate:NAD+ 2-oxidoreductase (CoA-acetylating), EC 1.2.4.1, 1.8.1.4, 2.3.1.12, 1.2.1.51
   NAD + CoA + Pyruvate -> NADH + CO2 + Acetyl-CoA  (cytosol)

superoxide radicals degradation
1. Superoxide:superoxide oxidoreductase, EC 1.15.1.1
   2 O2- -> O2 + H2O2  (cytosol)

superpathway of chorismate metabolism
1. GTP 7,8-8,9-dihydrolase, EC 3.5.4.16
   H2O + GTP -> Formate + H+ + 7,8-Dihydroneopterin 3'-triphosphate  (cytosol)

pentose phosphate pathway (oxidative branch) I
1. D-Glucose-6-phosphate:NADP+ 1-oxoreductase, EC 1.1.1.49
   NADP + D-glucose-6-phosphate <-> NADPH + H+ + 6-phospho-D-glucono-1-5-lactone  (cytosol)

Carbon fixation in photosynthetic organisms
1. D-Fructose 6-phosphate:D-glyceraldehyde-3-phosphate glycolaldehyde, EC 2.2.1.1
   D-fructose-6-phosphate + Glyceraldehyde3-phosphate <-> D-Xylulose5-phosphate + D-Erythrose4-phosphate  (cytosol)
2. Sedoheptulose 1,7-bisphosphate D-glyceraldehyde-3-phosphate-lyase, EC 4.1.2.13
   Sedoheptulose 1,7-bisphosphate <-> Glycerone-phosphate + D-Erythrose4-phosphate  (cytosol)

Tyrosine metabolism
1. 3-Fumarylpyruvate acylhydrolase, EC 3.7.1.5
   H2O + 3-Fumarylpyruvate -> Pyruvate + H+ + Fumarate  (cytosol)
2. 4-Hydroxyphenylacetate:CoA ligase (AMP-forming), EC 6.2.1.30, 6.2.1.-
   ATP + CoA + H+ + 4-Hydroxyphenylacetate -> PPi + AMP + 4-Hydroxyphenylacetyl-CoA  (cytosol)

Synthesis and degradation of ketone bodies
1. (S)-3-Hydroxy-3-methylglutaryl-CoA acetoacetate-lyase, EC 4.1.3.4
   HMG-CoA <-> Acetyl-CoA + Acetoacetate  (cytosol)

Biosynthesis of siderophore group nonribosomal peptides
1. 2,3-dihydro-2,3-dihydroxybenzoate:NAD+ oxidoreductase, EC 1.3.1.28
   NAD + 2,3-Dihydroxy-2,3-dihydrobenzoate -> NADH + H+ + 2,3-Dihydroxybenzoate  (cytosol)

superpathway of (Kdo)2-lipid A biosynthesis
1. D-Arabinose-5-phosphate ketol-isomerase, EC 5.3.1.13
   D-Arabinose5-phosphate <-> D-Ribulose5-phosphate  (cytosol)

succinoglycan biosynthesis
1. UDP galactose:undecaprenyl-phosphate galactose phosphotransferase, EC 2.7.8.6
   UDP-galactose + Undecaprenylphosphate <-> UMP + alpha-D-Galactosyl-diphosphoundecaprenol  (cytosol)

sedoheptulose bisphosphate bypass
1. ATP:Sedoheptulose 7-phosphate 1-phosphotransferase, EC 2.7.1.11
   ATP + Sedoheptulose7-phosphate -> ADP + Sedoheptulose 1,7-bisphosphate  (cytosol)

D-galacturonate degradation II
1. uronate:NAD+ 1-oxidoreductase, EC 1.1.1.203
   H2O + NAD + D-Galacturonate -> NADH + 2 H+ + D-Mucic acid  (cytosol)

Steroid hormone biosynthesis
1. 5alpha-pregnane-3,20-dione:NADP+ 5-oxidoreductase, EC 1.3.1.30
   NADPH + H+ + Progesterone -> NADP + 5alpha-Pregnane-3,20-dione  (cytosol)
2. 5alpha-Dihydrodeoxycorticosterone:NADP+ 5-oxidoreductase, EC 1.3.1.30
   NADPH + H+ + DOC <-> NADP + Allopregnane-21-ol-3,20-dione  (cytosol)

L-lysine biosynthesis I
1. L-Aspartate-4-semialdehyde hydro-lyase (adding pyruvate and, EC 4.2.1.52
   Pyruvate + L-Aspartate4-semialdehyde -> 2 H2O + H+ + Dihydrodipicolinate  (cytosol)

C5-Branched dibasic acid metabolism
1. Itaconate:CoA ligase (ADP-forming), EC 6.2.1.5
   ATP + CoA + Itaconate <-> ADP + Phosphate + Itaconyl-CoA  (cytosol)

glycocholate metabolism (bacteria)
1. 3alpha,7alpha,12alpha-Trihydroxy-5beta-cholanate:NAD+, EC 1.1.1.159
   NADH + H+ + 3alpha,12alpha-Dihydroxy-7-oxo-5beta-cholanate -> NAD + Cholate  (cytosol)

Tropane, piperidine and pyridine alkaloid biosynthesis
1. pseudotropine:NADP+ 3-oxidoreductase, EC 1.1.1.206, 1.1.1.236
   NADPH + H+ + Tropinone -> NADP + Tropine  (cytosol)

Ascorbate and aldarate metabolism
1. D-Glucuronolactone:NAD+ oxidoreductase, EC 1.2.1.3
   2 H2O + NAD + Glucurone -> NADH + 3 H+ + D-Glucarate  (cytosol)
2. rxn07489, EC 3.1.3.-
   H2O + L-Galactose 1-phosphate -> Phosphate + H+ + L-Galactose  (cytosol)

D-Arginine and D-ornithine metabolism
1. D-threo-2,4-diaminopentanoate:NADP+ oxidoreductase(phosphorylating), EC 1.2.1.12, 1.4.1.12
   H2O + NADP + 2,4-Diaminopentanoate <-> NADPH + NH3 + H+ + 2-Amino-4-oxopentanoate  (cytosol)

enterobacterial common antigen biosynthesis
1. dTDP-4-amino-4,6-dideoxy-D-galactose:2-oxoglutarate aminotransferase, EC 2.6.1.59, 2.6.1.33
   2-Oxoglutarate + dTDP-4-amino-4,6-dideoxy-D-galactose -> L-Glutamate + dTDP-4-oxo-6-deoxy-D-glucose  (cytosol)
2. UDP-N-acetylglucosamine:undecaprenylphosphate N-acetylglucosamine -1-phosphate transferase, EC 2.7.8.33
   UDP-N-acetylglucosamine + Undecaprenylphosphate <-> UMP + Undecaprenyl diphospho N-acetyl-glucosamine  (cytosol)

lactose degradation II
1. 3-Ketolactose galactohydrolase, EC 3.2.1.23
   H2O + 3-Ketolactose -> beta-D-Glucose + 3-Keto-beta-D-galactose  (cytosol)

Selenocompound metabolism
1. Selenocystathionine L-homocysteine-lyase (deaminating), EC 4.4.1.8
   H2O + Selenocystathionine -> NH3 + Pyruvate + Selenohomocysteine  (cytosol)
2. Hydrogen selenide:NADP+ oxidoreductase, EC 1.8.1.-
   3 NADPH + 3 H+ + Selenite -> 3 H2O + 3 NADP + Selenide  (cytosol)

Caprolactam degradation
1. 6-Hydroxyhexanoate:NADP+ oxidoreductase, EC 1.1.1.2
   NADPH + H+ + 6-Oxohexanoate -> NADP + 6-Hydroxyhexanoate  (cytosol)
2. dicarboxylate acyl-coa dehydrogenase (c6:0), EC 1.3.99.-
   FADH2 + 5-Carboxy-2-pentenoyl-CoA -> FAD + Adipyl-CoA  (cytosol)

poly(ribitol phosphate) wall teichoic acid biosynthesis I (B. subtilis)
1. UDP-N-acetyl-D-mannosamine:N-acetyl-beta-D-, EC 2.4.1.187
   UDP-N-acetyl-D-mannosamine + Undecaprenyl diphospho N-acetyl-glucosamine <-> UDP + N-Acetyl-beta-D-mannosaminyl-1,4-N-acetyl-D- glucosaminyldiphosphoundecaprenol  (cytosol)

acetyl-CoA fermentation to butanoate II
1. (S)-3-Hydroxybutanoyl-CoA:NADP+ oxidoreductase, EC 1.1.1.157
   NADPH + H+ + Acetoacetyl-CoA -> NADP + 3-Hydroxybutanoyl-CoA  (cytosol)

Biosynthesis of ansamycins
1. sedoheptulose-7-phosphate:D-glyceraldehyde-3-phosphate, EC 2.2.1.1
   ribose-5-phosphate + Aminofructose 6-phosphate -> Sedoheptulose7-phosphate + Iminoerythrose 4-phosphate  (cytosol)

Bisphenol degradation
1. aryl-ester hydrolase, EC 3.1.1.2
   Acetate + Quinol -> H2O + 4-Hydroxyphenylacetate  (cytosol)

Metabolism of xenobiotics by cytochrome P450
1. 1,2-Dihydronaphthalene-1,2-diol dehydrogenase, EC 1.3.1.20
   NADP + 1,2-Dihydronaphthalene-1,2-diol -> NADPH + H+ + 1,2-Naphthalenediol  (cytosol)

Arachidonic acid metabolism
1. Glutathione: 5-HPETE oxidoreductase, EC 1.11.1.9
   2 GSH + 5(S)-HPETE -> H2O + Oxidized glutathione + 5-HETE  (cytosol)
2. Glutathione: 15-HPETE oxidoreductase, EC 1.11.1.9
   2 GSH + 15(S)-HPETE -> H2O + Oxidized glutathione + 15(S)-HETE  (cytosol)

colanic acid building blocks biosynthesis
1. rxn04865, EC 1.1.1.271
   GDP-4-dehydro-D-rhamnose <-> GDP-4-keto-6-L-deoxygalactose  (cytosol)

glycine betaine biosynthesis IV (from glycine)
1. S-adenosyl-L-methionine:sarcosine N-methyltransferase, EC 2.1.1.156, 2.1.1.157
   S-Adenosyl-L-methionine + Sarcosine -> S-Adenosyl-homocysteine + H+ + Dimethylglycine  (cytosol)
2. S-adenosyl-L-methionine:N,N-dimethylglycine N-methyltransferase, EC 2.1.1.157
   S-Adenosyl-homocysteine + H+ + BET -> S-Adenosyl-L-methionine + Dimethylglycine  (cytosol)

long-chain fatty acid activation
1. fatty-acid--CoA ligase (tetradecanoate), EC 6.2.1.3
   ATP + CoA + H+ + Myristic acid -> PPi + AMP + Myristoyl-CoA  (cytosol)

N-Glycan biosynthesis
1. GDPmannose:dolichyl-phosphate O-beta-D-mannosyltransferase, EC 2.4.1.83
   GDP-mannose + Dolichyl phosphate <-> GDP + Dolichyl phosphate D-mannose  (cytosol)

S-adenosyl-L-methionine cycle I
1. S-(5-deoxy-D-ribos-5-yl)-L-homocysteine homocysteine-lyase, EC 4.4.1.21
   S-Ribosylhomocysteine -> Homocysteine + 4-5-dihydroxy-2-3-pentanedione  (cytosol)

Glycosphingolipid biosynthesis - ganglio series
1. N-Acetyl-D-galactosaminyl-(N-acetylneuraminyl)-D-galactosyl-D-, EC 3.2.1.52
   H2O + GM2 -> N-Acetyl-D-chondrosamine + GM3  (cytosol)

hypusine biosynthesis
1. rxn07308, EC 2.5.1.46
   NADH + 2 H+ + Dehydrospermidine -> NAD + Spermidine  (cytosol)

UREA CYCLE
1. rxn07456, EC 6.3.5.5
   2 ATP + NH3 + H2CO3 -> 2 ADP + Phosphate + H+ + Carbamoylphosphate  (cytosol)

Biosynthesis of unsaturated fatty acids
1. rxn07573, EC 1.1.1.-
   NADPH + H+ + 3-Oxostearoyl-CoA -> NADP + 3-Hydroxystearoyl-CoA  (cytosol)

Styrene degradation
1. phenylacetonitrile aminohydrolase, EC 3.5.5.1
   NH3 + PACT -> 2 H2O + H+ + Benzyl cyanide  (cytosol)

heptadecane biosynthesis
1. acyl-[acyl-carrier-protein] synthetase  (n-C18:0), EC 6.2.1.20
   ATP + H+ + ocdca + ACP <-> PPi + AMP + Octadecanoyl-ACP  (cytosol)

9-decynoate biosynthesis
1. acyl-[acyl-carrier-protein] synthetase  (n-C10:0), EC 6.2.1.20
   ATP + H+ + Decanoate + ACP <-> PPi + AMP + Decanoyl-ACP  (cytosol)

superpathway of cytosolic glycolysis (plants), pyruvate dehydrogenase and TCA cycle
1. 2-Oxogluterate dehydrogenase, EC 1.2.4.2, 1.8.1.4, 2.3.1.61
   NAD + CoA + 2-Oxoglutarate -> NADH + CO2 + Succinyl-CoA  (cytosol)

superpathway of fatty acid biosynthesis II (plant)
1. enoyl-[acyl-carrier-protein] reductase (NADH) (n-C16:0), EC 1.3.1.9
   NADH + H+ + (2E)-Hexadecenoyl-[acp] -> NAD + Palmitoyl-ACP  (cytosol)
2. fatty-acyl-ACP hydrolase, EC 3.1.2.14
   H2O + Palmitoyl-ACP -> H+ + Palmitate + ACP  (cytosol)

palmitate biosynthesis I (animals and fungi)
1. enoyl-[acyl-carrier-protein] reductase (NADPH) (n-C16:0), EC 1.3.1.10
   NADPH + H+ + (2E)-Hexadecenoyl-[acp] -> NADP + Palmitoyl-ACP  (cytosol)

superpathway of methylglyoxal degradation
1. D-lactate dehydrogenase, EC 1.1.2.4
   D-Lactate + Ubiquinone-8 -> Pyruvate + Ubiquinol-8  (cytosol)

spermine and spermidine degradation I
1. Spermidine acetyltransferase, EC 2.3.1.57
   Acetyl-CoA + Spermidine -> CoA + H+ + N1-Acetylspermidine  (cytosol)

Retinol metabolism
1. retinol: NADP+ oxidoreductase, EC 1.1.1.-, 1.1.1.300
   NADPH + H+ + Retinal -> NADP + Retinol  (cytosol)
2. rxn11894, EC 1.1.1.-
   NADP + 9-cis-Retinol <-> NADPH + H+ + 9-cis-Retinal  (cytosol)

ketogluconate metabolism
1. 2-dehydro-L-idonate:NADP+ 5-oxidoreductase, EC 1.1.1.274
   NADP + L-Sorbosonate <-> NADPH + H+ + 2,5-diketo-D-gluconate  (cytosol)

ATP biosynthesis
1. ATP synthase (four protons for one ATP) (periplasm), EC 3.6.3.14, 7.1.2.2
   ADP [cytosol] + Phosphate [cytosol] + 4 H+ [extracellularC] -> H2O [cytosol] + ATP [cytosol] + 3 H+ [cytosol]

L-leucine degradation I
1. 4-Methyl-2-oxopentanoate:NAD+ oxidoreductase, EC 1.2.1.25
   ADP + Phosphate + Isovaleryl-CoA -> ATP + CoA + Isovaleric acid  (cytosol)